Methionine Metabolism in Magnetospirillum moscoviense BB 1
Subsystem of EMBL GEMs Magnetospirillum moscoviense BB 1, a genome-scale metabolic model of Magnetospirillum moscoviense BB 1. It holds 11 reactions and 10 genes.
The model file names no subsystems; reactions are grouped by the subsystem or pathway that their identifiers have in BiGG, VMH, KEGG or MetaCyc, so a group may be only a fragment of its pathway.

- S-Adenosyl-L-homocysteine + H2O <=> Adenosine + L-Homocysteine in the cytosol. Adenosylhomocysteinase (EC 3.3.1.1), encoded by WP_068501737.1.
- 5-Methyltetrahydrofolate + L-Homocysteine => H+ + L-Methionine + 5,6,7,8-Tetrahydrofolate in the cytosol. Methionine synthase (EC 2.1.1.13), encoded by WP_068498816.1.
- ATP + H2O + L-Methionine => S-Adenosyl-L-methionine + Phosphate + Diphosphate in the cytosol. Methionine adenosyltransferase (EC 2.5.1.6), encoded by WP_068496726.1.
- Hydrogen peroxide + L-Methionine => H2O + L-Methionine Sulfoxide in the cytosol. Methionine oxidation (spontaneous), spontaneous (no gene).
- L-Methionine Sulfoxide + Reduced thioredoxin => H2O + L-Methionine + Oxidized thioredoxin in the cytosol. L-methionine-S-oxide reductase (EC 1.8.4.14), encoded by WP_068497066.1 and WP_082910628.1.
- Acetyl-CoA + L-Homoserine <=> Coenzyme A + O Acetyl L homoserine in the cytosol. Homoserine O trans acetylase (EC 2.3.1.31), encoded by WP_068504434.1 or (WP_068504774.1 and WP_068504910.1).
- Hydrogen sulfide + O Acetyl L homoserine => Acetate + H+ + L-Homocysteine in the cytosol. O acetylhomoserine  thiol  lyase (EC 2.5.1.49), encoded by WP_068500228.1 or WP_068504434.1.
- L-Homoserine + Succinyl-CoA => Coenzyme A + O-Succinyl-L-homoserine in the cytosol. Homoserine O-succinyltransferase (EC 2.3.1.46), no gene assigned.
- L-Cysteine + O-Succinyl-L-homoserine => L-Cystathionine + H+ + Succinate in the cytosol. O-succinylhomoserine lyase (L-cysteine) (EC 2.5.1.48), encoded by WP_068500228.1.
- L-Cystathionine + H2O => L-Homocysteine + Ammonium + Pyruvate in the cytosol. Cystathionine b-lyase (EC 4.4.1.8), encoded by WP_068504367.1 or WP_068504434.1.
- Hydrogen sulfide + O-Succinyl-L-homoserine => H+ + L-Homocysteine + Succinate in the cytosol. O-succinylhomoserine lyase (H2S) (EC 2.5.1.48), encoded by WP_068504434.1.

Genes: WP_068501737.1, WP_068500228.1, WP_068504434.1, WP_068504367.1, WP_068504774.1, WP_068504910.1, WP_068496726.1, WP_068498816.1, WP_068497066.1, WP_082910628.1